OMERI09G04080 targets (part 1 of 5)
Oryza meridionalis, PlantRegMap

Method: promoter scan with the factor's binding motif, no further support

Genes with the motif in their promoter (9762):
C20ox2, EIF6, LSM5, LSM8, MCM7, MED20, MED4, MLO, MOCS3, NBP35, NCRNA_100, NCRNA_1004, NCRNA_1057, NCRNA_1076, NCRNA_1101, NCRNA_1102, NCRNA_1113, NCRNA_114, NCRNA_1160, NCRNA_1167, NCRNA_1172, NCRNA_1176, NCRNA_1188, NCRNA_1204, NCRNA_1210,
NCRNA_123, NCRNA_1244, NCRNA_1249, NCRNA_1260, NCRNA_1276, NCRNA_1279, NCRNA_1282, NCRNA_1291, NCRNA_1306, NCRNA_1307, NCRNA_1318, NCRNA_1329, NCRNA_1337, NCRNA_1339, NCRNA_1394, NCRNA_1401, NCRNA_1405, NCRNA_1416, NCRNA_1424, NCRNA_143, NCRNA_157, NCRNA_1633, NCRNA_1654, NCRNA_1673, NCRNA_1674,
NCRNA_1694, NCRNA_1699, NCRNA_17, NCRNA_1705, NCRNA_1716, NCRNA_173, NCRNA_1736, NCRNA_188, NCRNA_1880, NCRNA_1886, NCRNA_1887, NCRNA_1896, NCRNA_1897, NCRNA_1902, NCRNA_1907, NCRNA_1914, NCRNA_1925, NCRNA_1932, NCRNA_197, NCRNA_1972, NCRNA_1987, NCRNA_2013, NCRNA_2047, NCRNA_2053, NCRNA_207,
NCRNA_2072, NCRNA_2084, NCRNA_21, NCRNA_2105, NCRNA_211, NCRNA_212, NCRNA_218, NCRNA_229, NCRNA_23, NCRNA_231, NCRNA_236, NCRNA_239, NCRNA_240, NCRNA_243, NCRNA_246, NCRNA_259, NCRNA_260, NCRNA_273, NCRNA_29, NCRNA_297, NCRNA_30, NCRNA_308, NCRNA_315, NCRNA_323, NCRNA_324,
NCRNA_34, NCRNA_347, NCRNA_368, NCRNA_369, NCRNA_37, NCRNA_388, NCRNA_396, NCRNA_402, NCRNA_406, NCRNA_407, NCRNA_410, NCRNA_413, NCRNA_42, NCRNA_423, NCRNA_436, NCRNA_437, NCRNA_44, NCRNA_453, NCRNA_456, NCRNA_458, NCRNA_459, NCRNA_467, NCRNA_478, NCRNA_483, NCRNA_484,
NCRNA_492, NCRNA_498, NCRNA_516, NCRNA_521, NCRNA_525, NCRNA_54, NCRNA_542, NCRNA_557, NCRNA_560, NCRNA_561, NCRNA_567, NCRNA_569, NCRNA_58, NCRNA_588, NCRNA_60, NCRNA_603, NCRNA_611, NCRNA_6675, NCRNA_6686, NCRNA_67, NCRNA_6704, NCRNA_6705, NCRNA_6713, NCRNA_6715, NCRNA_6719,
NCRNA_6724, NCRNA_6727, NCRNA_6728, NCRNA_6729, NCRNA_6745, NCRNA_6754, NCRNA_6756, NCRNA_6813, NCRNA_6834, NCRNA_6932, NCRNA_6943, NCRNA_6944, NCRNA_6945, NCRNA_6951, NCRNA_6955, NCRNA_6976, NCRNA_6979, NCRNA_6984, NCRNA_6992, NCRNA_70, NCRNA_7000, NCRNA_7001, NCRNA_7048, NCRNA_7052, NCRNA_7056,
NCRNA_7066, NCRNA_7068, NCRNA_7075, NCRNA_7100, NCRNA_7113, NCRNA_7121, NCRNA_7131, NCRNA_7138, NCRNA_7164, NCRNA_7168, NCRNA_7169, NCRNA_7172, NCRNA_7187, NCRNA_7195, NCRNA_7201, NCRNA_7202, NCRNA_7210, NCRNA_7221, NCRNA_747, NCRNA_765, NCRNA_772, NCRNA_785, NCRNA_789, NCRNA_828, NCRNA_829,
NCRNA_830, NCRNA_831, NCRNA_84, NCRNA_855, NCRNA_857, NCRNA_858, NCRNA_862, NCRNA_868, NCRNA_869, NCRNA_870, NCRNA_876, NCRNA_878, NCRNA_887, NCRNA_888, NCRNA_890, NCRNA_891, NCRNA_917, NCRNA_924, NCRNA_926, NCRNA_931, NCRNA_932, NCRNA_935, NCRNA_938, NCRNA_944, NCRNA_945,
NCRNA_949, NCRNA_964, NCRNA_969, NCRNA_971, NCRNA_979, NCRNA_981, NCRNA_985, OMERI01G00060, OMERI01G00170, OMERI01G00190, OMERI01G00230, OMERI01G00320, OMERI01G00330, OMERI01G00340, OMERI01G00360, OMERI01G00370, OMERI01G00380, OMERI01G00390, OMERI01G00400, OMERI01G00410, OMERI01G00430, OMERI01G00470, OMERI01G00560, OMERI01G00590, OMERI01G00650,
OMERI01G00660, OMERI01G00670, OMERI01G00810, OMERI01G00860, OMERI01G00920, OMERI01G00970, OMERI01G01040, OMERI01G01060, OMERI01G01070, OMERI01G01100, OMERI01G01210, OMERI01G01230, OMERI01G01260, OMERI01G01270, OMERI01G01280, OMERI01G01290, OMERI01G01390, OMERI01G01410, OMERI01G01420, OMERI01G01500, OMERI01G01540, OMERI01G01550, OMERI01G01590, OMERI01G01610, OMERI01G01650,
OMERI01G01670, OMERI01G01690, OMERI01G01700, OMERI01G01710, OMERI01G01730, OMERI01G01740, OMERI01G01770, OMERI01G01780, OMERI01G01820, OMERI01G01830, OMERI01G01880, OMERI01G01910, OMERI01G01920, OMERI01G01980, OMERI01G02030, OMERI01G02060, OMERI01G02070, OMERI01G02100, OMERI01G02110, OMERI01G02140, OMERI01G02210, OMERI01G02260, OMERI01G02340, OMERI01G02350, OMERI01G02420,
OMERI01G02430, OMERI01G02450, OMERI01G02470, OMERI01G02520, OMERI01G02540, OMERI01G02580, OMERI01G02650, OMERI01G02760, OMERI01G02830, OMERI01G02890, OMERI01G02910, OMERI01G02920, OMERI01G02940, OMERI01G03000, OMERI01G03010, OMERI01G03020, OMERI01G03120, OMERI01G03150, OMERI01G03160, OMERI01G03180, OMERI01G03190, OMERI01G03210, OMERI01G03220, OMERI01G03250, OMERI01G03270,
OMERI01G03280, OMERI01G03310, OMERI01G03320, OMERI01G03350, OMERI01G03370, OMERI01G03380, OMERI01G03390, OMERI01G03420, OMERI01G03440, OMERI01G03450, OMERI01G03460, OMERI01G03470, OMERI01G03490, OMERI01G03500, OMERI01G03540, OMERI01G03550, OMERI01G03570, OMERI01G03580, OMERI01G03590, OMERI01G03600, OMERI01G03610, OMERI01G03620, OMERI01G03630, OMERI01G03640, OMERI01G03650,
OMERI01G03680, OMERI01G03720, OMERI01G03750, OMERI01G03760, OMERI01G03790, OMERI01G03810, OMERI01G03830, OMERI01G03840, OMERI01G03930, OMERI01G03960, OMERI01G03990, OMERI01G04000, OMERI01G04010, OMERI01G04030, OMERI01G04040, OMERI01G04050, OMERI01G04080, OMERI01G04100, OMERI01G04110, OMERI01G04150, OMERI01G04160, OMERI01G04200, OMERI01G04210, OMERI01G04240, OMERI01G04290,
OMERI01G04300, OMERI01G04320, OMERI01G04470, OMERI01G04520, OMERI01G04530, OMERI01G04570, OMERI01G04600, OMERI01G04630, OMERI01G04760, OMERI01G04770, OMERI01G04780, OMERI01G04790, OMERI01G04800, OMERI01G04810, OMERI01G04830, OMERI01G04840, OMERI01G04860, OMERI01G04920, OMERI01G04930, OMERI01G04940, OMERI01G04980, OMERI01G05130, OMERI01G05180, OMERI01G05190, OMERI01G05200,
OMERI01G05210, OMERI01G05220, OMERI01G05240, OMERI01G05290, OMERI01G05300, OMERI01G05410, OMERI01G05430, OMERI01G05450, OMERI01G05470, OMERI01G05480, OMERI01G05500, OMERI01G05510, OMERI01G05520, OMERI01G05560, OMERI01G05580, OMERI01G05620, OMERI01G05650, OMERI01G05660, OMERI01G05680, OMERI01G05730, OMERI01G05740, OMERI01G05760, OMERI01G05770, OMERI01G05820, OMERI01G05830,
OMERI01G05860, OMERI01G05870, OMERI01G05890, OMERI01G05910, OMERI01G05940, OMERI01G05960, OMERI01G05980, OMERI01G06000, OMERI01G06040, OMERI01G06060, OMERI01G06090, OMERI01G06150, OMERI01G06180, OMERI01G06220, OMERI01G06250, OMERI01G06260, OMERI01G06300, OMERI01G06330, OMERI01G06340, OMERI01G06350, OMERI01G06390, OMERI01G06420, OMERI01G06430, OMERI01G06440, OMERI01G06450,
OMERI01G06470, OMERI01G06500, OMERI01G06510, OMERI01G06580, OMERI01G06590, OMERI01G06600, OMERI01G06680, OMERI01G06700, OMERI01G06740, OMERI01G06750, OMERI01G06800, OMERI01G06850, OMERI01G06860, OMERI01G06870, OMERI01G06920, OMERI01G06940, OMERI01G06960, OMERI01G07040, OMERI01G07050, OMERI01G07070, OMERI01G07090, OMERI01G07110, OMERI01G07180, OMERI01G07220, OMERI01G07240,
OMERI01G07250, OMERI01G07280, OMERI01G07340, OMERI01G07390, OMERI01G07420, OMERI01G07460, OMERI01G07500, OMERI01G07520, OMERI01G07560, OMERI01G07580, OMERI01G07610, OMERI01G07640, OMERI01G07670, OMERI01G07710, OMERI01G07720, OMERI01G07750, OMERI01G07760, OMERI01G07770, OMERI01G07780, OMERI01G07800, OMERI01G07870, OMERI01G07920, OMERI01G07940, OMERI01G07980, OMERI01G08030,
OMERI01G08040, OMERI01G08060, OMERI01G08070, OMERI01G08090, OMERI01G08130, OMERI01G08160, OMERI01G08180, OMERI01G08190, OMERI01G08240, OMERI01G08290, OMERI01G08340, OMERI01G08370, OMERI01G08430, OMERI01G08450, OMERI01G08480, OMERI01G08490, OMERI01G08510, OMERI01G08520, OMERI01G08530, OMERI01G08580, OMERI01G08640, OMERI01G08650, OMERI01G08680, OMERI01G08710, OMERI01G08740,
OMERI01G08760, OMERI01G08770, OMERI01G08790, OMERI01G08830, OMERI01G08860, OMERI01G08890, OMERI01G08900, OMERI01G08910, OMERI01G08920, OMERI01G08930, OMERI01G08960, OMERI01G08970, OMERI01G08990, OMERI01G09010, OMERI01G09020, OMERI01G09040, OMERI01G09080, OMERI01G09110, OMERI01G09120, OMERI01G09130, OMERI01G09150, OMERI01G09200, OMERI01G09210, OMERI01G09220, OMERI01G09230,
OMERI01G09250, OMERI01G09310, OMERI01G09340, OMERI01G09440, OMERI01G09460, OMERI01G09480, OMERI01G09510, OMERI01G09530, OMERI01G09550, OMERI01G09560, OMERI01G09570, OMERI01G09620, OMERI01G09640, OMERI01G09650, OMERI01G09720, OMERI01G09770, OMERI01G09790, OMERI01G09800, OMERI01G09830, OMERI01G09850, OMERI01G09880, OMERI01G09890, OMERI01G09930, OMERI01G09950, OMERI01G09960,
OMERI01G10040, OMERI01G10060, OMERI01G10080, OMERI01G10100, OMERI01G10110, OMERI01G10120, OMERI01G10150, OMERI01G10160, OMERI01G10210, OMERI01G10310, OMERI01G10320, OMERI01G10350, OMERI01G10360, OMERI01G10380, OMERI01G10410, OMERI01G10430, OMERI01G10550, OMERI01G10610, OMERI01G10640, OMERI01G10730, OMERI01G10800, OMERI01G10810, OMERI01G10830, OMERI01G10880, OMERI01G10890,
OMERI01G10900, OMERI01G10910, OMERI01G10920, OMERI01G11050, OMERI01G11070, OMERI01G11160, OMERI01G11190, OMERI01G11200, OMERI01G11260, OMERI01G11330, OMERI01G11360, OMERI01G11390, OMERI01G11430, OMERI01G11460, OMERI01G11490, OMERI01G11530, OMERI01G11550, OMERI01G11560, OMERI01G11570, OMERI01G11580, OMERI01G11590, OMERI01G11630, OMERI01G11660, OMERI01G11750, OMERI01G11820,
OMERI01G11830, OMERI01G11840, OMERI01G11850, OMERI01G11940, OMERI01G11960, OMERI01G12030, OMERI01G12100, OMERI01G12160, OMERI01G12170, OMERI01G12200, OMERI01G12220, OMERI01G12250, OMERI01G12270, OMERI01G12280, OMERI01G12310, OMERI01G12330, OMERI01G12350, OMERI01G12390, OMERI01G12420, OMERI01G12450, OMERI01G12460, OMERI01G12470, OMERI01G12500, OMERI01G12530, OMERI01G12560,
OMERI01G12630, OMERI01G12640, OMERI01G12730, OMERI01G12770, OMERI01G12800, OMERI01G12810, OMERI01G12870, OMERI01G12880, OMERI01G12930, OMERI01G12990, OMERI01G13020, OMERI01G13030, OMERI01G13070, OMERI01G13080, OMERI01G13120, OMERI01G13180, OMERI01G13200, OMERI01G13280, OMERI01G13290, OMERI01G13410, OMERI01G13450, OMERI01G13460, OMERI01G13560, OMERI01G13590, OMERI01G13610,
OMERI01G13620, OMERI01G13630, OMERI01G13670, OMERI01G13710, OMERI01G13720, OMERI01G13730, OMERI01G13740, OMERI01G13780, OMERI01G13950, OMERI01G13970, OMERI01G14030, OMERI01G14090, OMERI01G14100, OMERI01G14110, OMERI01G14270, OMERI01G14320, OMERI01G14360, OMERI01G14380, OMERI01G14400, OMERI01G14420, OMERI01G14530, OMERI01G14580, OMERI01G14590, OMERI01G14670, OMERI01G14680,
OMERI01G14700, OMERI01G14730, OMERI01G14750, OMERI01G14770, OMERI01G14780, OMERI01G14900, OMERI01G14940, OMERI01G14970, OMERI01G15150, OMERI01G15190, OMERI01G15250, OMERI01G15260, OMERI01G15270, OMERI01G15290, OMERI01G15330, OMERI01G15360, OMERI01G15430, OMERI01G15480, OMERI01G15560, OMERI01G15600, OMERI01G15610, OMERI01G15660, OMERI01G15700, OMERI01G15770, OMERI01G15800,
OMERI01G15810, OMERI01G15840, OMERI01G15930, OMERI01G15960, OMERI01G16020, OMERI01G16040, OMERI01G16080, OMERI01G16110, OMERI01G16150, OMERI01G16180, OMERI01G16230, OMERI01G16340, OMERI01G16370, OMERI01G16400, OMERI01G16480, OMERI01G16490, OMERI01G16530, OMERI01G16540, OMERI01G16560, OMERI01G16580, OMERI01G16730, OMERI01G16760, OMERI01G16790, OMERI01G16820, OMERI01G16840,
OMERI01G16890, OMERI01G16900, OMERI01G16910, OMERI01G16930, OMERI01G16970, OMERI01G17010, OMERI01G17030, OMERI01G17090, OMERI01G17260, OMERI01G17270, OMERI01G17410, OMERI01G17450, OMERI01G17470, OMERI01G17480, OMERI01G17490, OMERI01G17530, OMERI01G17550, OMERI01G17600, OMERI01G17610, OMERI01G17650, OMERI01G17690, OMERI01G17740, OMERI01G17760, OMERI01G17790, OMERI01G17820,
OMERI01G17830, OMERI01G17850, OMERI01G17880, OMERI01G17950, OMERI01G17990, OMERI01G18010, OMERI01G18030, OMERI01G18040, OMERI01G18060, OMERI01G18080, OMERI01G18140, OMERI01G18170, OMERI01G18210, OMERI01G18230, OMERI01G18240, OMERI01G18300, OMERI01G18310, OMERI01G18350, OMERI01G18380, OMERI01G18410, OMERI01G18480, OMERI01G18490, OMERI01G18500, OMERI01G18520, OMERI01G18530,
OMERI01G18540, OMERI01G18600, OMERI01G18630, OMERI01G18680, OMERI01G18690, OMERI01G18710, OMERI01G18720, OMERI01G18750, OMERI01G18760, OMERI01G18790, OMERI01G18840, OMERI01G18900, OMERI01G18920, OMERI01G18940, OMERI01G18960, OMERI01G19060, OMERI01G19090, OMERI01G19120, OMERI01G19140, OMERI01G19170, OMERI01G19180, OMERI01G19190, OMERI01G19220, OMERI01G19290, OMERI01G19300,
OMERI01G19340, OMERI01G19360, OMERI01G19410, OMERI01G19420, OMERI01G19430, OMERI01G19460, OMERI01G19490, OMERI01G19500, OMERI01G19510, OMERI01G19520, OMERI01G19540, OMERI01G19580, OMERI01G19630, OMERI01G19680, OMERI01G19690, OMERI01G19700, OMERI01G19720, OMERI01G19750, OMERI01G19800, OMERI01G19840, OMERI01G19900, OMERI01G19930, OMERI01G19950, OMERI01G19960, OMERI01G20000,
OMERI01G20010, OMERI01G20030, OMERI01G20040, OMERI01G20050, OMERI01G20100, OMERI01G20110, OMERI01G20170, OMERI01G20190, OMERI01G20250, OMERI01G20260, OMERI01G20270, OMERI01G20280, OMERI01G20290, OMERI01G20350, OMERI01G20370, OMERI01G20400, OMERI01G20420, OMERI01G20460, OMERI01G20560, OMERI01G20570, OMERI01G20580, OMERI01G20650, OMERI01G20660, OMERI01G20690, OMERI01G20700,
OMERI01G20720, OMERI01G20760, OMERI01G20770, OMERI01G20790, OMERI01G20850, OMERI01G20870, OMERI01G20880, OMERI01G20890, OMERI01G20920, OMERI01G20930, OMERI01G20940, OMERI01G20990, OMERI01G21000, OMERI01G21020, OMERI01G21030, OMERI01G21100, OMERI01G21110, OMERI01G21120, OMERI01G21130, OMERI01G21140, OMERI01G21290, OMERI01G21330, OMERI01G21340, OMERI01G21390, OMERI01G21420,
OMERI01G21430, OMERI01G21440, OMERI01G21450, OMERI01G21540, OMERI01G21560, OMERI01G21570, OMERI01G21590, OMERI01G21600, OMERI01G21630, OMERI01G21740, OMERI01G21750, OMERI01G21760, OMERI01G21790, OMERI01G21800, OMERI01G21820, OMERI01G21830, OMERI01G21850, OMERI01G21900, OMERI01G22080, OMERI01G22090, OMERI01G22110, OMERI01G22130, OMERI01G22210, OMERI01G22300, OMERI01G22370,
OMERI01G22400, OMERI01G22420, OMERI01G22440, OMERI01G22520, OMERI01G22660, OMERI01G22690, OMERI01G22710, OMERI01G22770, OMERI01G22800, OMERI01G22810, OMERI01G22830, OMERI01G22870, OMERI01G23020, OMERI01G23030, OMERI01G23060, OMERI01G23070, OMERI01G23100, OMERI01G23110, OMERI01G23120, OMERI01G23160, OMERI01G23170, OMERI01G23240, OMERI01G23280, OMERI01G23310, OMERI01G23370,
OMERI01G23440, OMERI01G23540, OMERI01G23570, OMERI01G23590, OMERI01G23630, OMERI01G23650, OMERI01G23720, OMERI01G23760, OMERI01G23770, OMERI01G23790, OMERI01G23820, OMERI01G23850, OMERI01G23890, OMERI01G23900, OMERI01G23920, OMERI01G23950, OMERI01G23980, OMERI01G24020, OMERI01G24060, OMERI01G24080, OMERI01G24090, OMERI01G24110, OMERI01G24180, OMERI01G24210, OMERI01G24260,
OMERI01G24310, OMERI01G24340, OMERI01G24370, OMERI01G24390, OMERI01G24420, OMERI01G24450, OMERI01G24490, OMERI01G24500, OMERI01G24540, OMERI01G24690, OMERI01G24720, OMERI01G24760, OMERI01G24800, OMERI01G24870, OMERI01G24980, OMERI01G25020, OMERI01G25110, OMERI01G25130, OMERI01G25140, OMERI01G25160, OMERI01G25170, OMERI01G25210, OMERI01G25220, OMERI01G25230, OMERI01G25310,
OMERI01G25390, OMERI01G25460, OMERI01G25550, OMERI01G25630, OMERI01G25640, OMERI01G25690, OMERI01G25740, OMERI01G25770, OMERI01G25780, OMERI01G25810, OMERI01G25840, OMERI01G25860, OMERI01G25890, OMERI01G25910, OMERI01G25930, OMERI01G26000, OMERI01G26020, OMERI01G26060, OMERI01G26100, OMERI01G26180, OMERI01G26220, OMERI01G26240, OMERI01G26280, OMERI01G26300, OMERI01G26310,
OMERI01G26350, OMERI01G26470, OMERI01G26510, OMERI01G26530, OMERI01G26540, OMERI01G26560, OMERI01G26630, OMERI01G26640, OMERI01G26660, OMERI01G26680, OMERI01G26800, OMERI01G26820, OMERI01G26850, OMERI01G26880, OMERI01G26940, OMERI01G26960, OMERI01G26980, OMERI01G27000, OMERI01G27010, OMERI01G27040, OMERI01G27080, OMERI01G27150, OMERI01G27180, OMERI01G27310, OMERI01G27320,
OMERI01G27340, OMERI01G27370, OMERI01G27380, OMERI01G27400, OMERI01G27430, OMERI01G27440, OMERI01G27470, OMERI01G27480, OMERI01G27540, OMERI01G27610, OMERI01G27630, OMERI01G27660, OMERI01G27720, OMERI01G27730, OMERI01G27770, OMERI01G27780, OMERI01G27800, OMERI01G27830, OMERI01G27900, OMERI01G27910, OMERI01G27980, OMERI01G28070, OMERI01G28170, OMERI01G28190, OMERI01G28210,
OMERI01G28220, OMERI01G28250, OMERI01G28270, OMERI01G28290, OMERI01G28310, OMERI01G28330, OMERI01G28360, OMERI01G28410, OMERI01G28420, OMERI01G28430, OMERI01G28440, OMERI01G28460, OMERI01G28520, OMERI01G28560, OMERI01G28710, OMERI01G28750, OMERI01G28790, OMERI01G28840, OMERI01G28920, OMERI01G29090, OMERI01G29110, OMERI01G29120, OMERI01G29130, OMERI01G29170, OMERI01G29190,
OMERI01G29200, OMERI01G29220, OMERI01G29230, OMERI01G29240, OMERI01G29250, OMERI01G29270, OMERI01G29280, OMERI01G29290, OMERI01G29300, OMERI01G29350, OMERI01G29360, OMERI01G29380, OMERI01G29390, OMERI01G29420, OMERI01G29660, OMERI01G29760, OMERI01G29780, OMERI01G29890, OMERI01G29960, OMERI01G29970, OMERI01G30060, OMERI01G30100, OMERI01G30130, OMERI01G30270, OMERI01G30280,
OMERI01G30300, OMERI01G30330, OMERI01G30340, OMERI01G30460, OMERI01G30530, OMERI01G30550, OMERI01G30570, OMERI01G30600, OMERI01G30610, OMERI01G30620, OMERI01G30660, OMERI01G30740, OMERI01G30780, OMERI01G30800, OMERI01G30810, OMERI01G30870, OMERI01G30980, OMERI01G31030, OMERI01G31050, OMERI01G31070, OMERI01G31080, OMERI01G31120, OMERI01G31150, OMERI01G31160, OMERI01G31180,
OMERI01G31210, OMERI01G31220, OMERI01G31230, OMERI01G31250, OMERI01G31260, OMERI01G31280, OMERI01G31290, OMERI01G31340, OMERI01G31380, OMERI01G31390, OMERI01G31400, OMERI01G31410, OMERI01G31490, OMERI01G31580, OMERI01G31630, OMERI01G31780, OMERI01G31790, OMERI01G31800, OMERI01G31860, OMERI01G31870, OMERI01G31880, OMERI01G31890, OMERI01G31900, OMERI01G31920, OMERI01G31930,
OMERI01G31950, OMERI01G32000, OMERI01G32030, OMERI01G32040, OMERI01G32060, OMERI01G32070, OMERI01G32110, OMERI01G32140, OMERI01G32180, OMERI01G32230, OMERI01G32270, OMERI01G32340, OMERI01G32410, OMERI01G32450, OMERI01G32500, OMERI01G32510, OMERI01G32520, OMERI01G32530, OMERI01G32540, OMERI01G32550, OMERI01G32620, OMERI01G32630, OMERI01G32660, OMERI01G32710, OMERI01G32740,
OMERI01G32750, OMERI01G32790, OMERI01G32810, OMERI01G32840, OMERI01G32850, OMERI01G32880, OMERI01G32910, OMERI01G32950, OMERI01G32970, OMERI01G33010, OMERI01G33030, OMERI01G33040, OMERI01G33090, OMERI01G33150, OMERI01G33190, OMERI01G33260, OMERI01G33270, OMERI01G33280, OMERI01G33380, OMERI01G33420, OMERI01G33480, OMERI01G33490, OMERI01G33560, OMERI01G33610, OMERI01G33730,
OMERI01G33820, OMERI01G33830, OMERI01G33850, OMERI01G33880, OMERI01G33950, OMERI01G33990, OMERI01G34020, OMERI01G34040, OMERI01G34060, OMERI01G34090, OMERI01G34100, OMERI01G34110, OMERI01G34120, OMERI01G34150, OMERI01G34170, OMERI01G34210, OMERI01G34250, OMERI01G34350, OMERI01G34370, OMERI01G34400, OMERI01G34420, OMERI01G34450, OMERI01G34460, OMERI01G34480, OMERI01G34500,
OMERI01G34590, OMERI01G34600, OMERI01G34690, OMERI01G34700, OMERI01G34710, OMERI01G34740, OMERI01G34770, OMERI01G34820, OMERI01G34850, OMERI01G34890, OMERI01G34900, OMERI01G34920, OMERI01G34940, OMERI01G35030, OMERI01G35050, OMERI01G35070, OMERI01G35080, OMERI01G35140, OMERI01G35210, OMERI01G35220, OMERI01G35250, OMERI01G35280, OMERI01G35300, OMERI01G35310, OMERI01G35320,
OMERI01G35380, OMERI01G35390, OMERI01G35460, OMERI01G35470, OMERI01G35500, OMERI01G35510, OMERI01G35570, OMERI01G35580, OMERI01G35650, OMERI01G35660, OMERI01G35700, OMERI01G35740, OMERI01G35750, OMERI01G35760, OMERI01G35780, OMERI01G35800, OMERI01G35820, OMERI01G35830, OMERI01G35870, OMERI01G35880, OMERI01G35890, OMERI01G35950, OMERI01G36070, OMERI01G36100, OMERI01G36130,
OMERI01G36210, OMERI01G36280, OMERI01G36350, OMERI01G36390, OMERI01G36410, OMERI01G36460, OMERI01G36500, OMERI01G36510, OMERI01G36570, OMERI01G36600, OMERI01G36610, OMERI01G36620, OMERI01G36630, OMERI01G36670, OMERI01G36680, OMERI01G36690, OMERI01G36730, OMERI01G36740, OMERI01G36780, OMERI01G36790, OMERI01G36800, OMERI01G36830, OMERI01G36850, OMERI01G36870, OMERI01G37050,
OMERI01G37070, OMERI01G37100, OMERI01G37140, OMERI01G37160, OMERI01G37200, OMERI01G37220, OMERI01G37240, OMERI01G37250, OMERI01G37340, OMERI01G37350, OMERI01G37380, OMERI01G37400, OMERI01G37420, OMERI01G37440, OMERI01G37460, OMERI01G37480, OMERI01G37490, OMERI01G37500, OMERI01G37560, OMERI01G37570, OMERI01G37580, OMERI01G37640, OMERI01G37650, OMERI01G37680, OMERI01G37690,
OMERI01G37730, OMERI01G37750, OMERI01G37760, OMERI01G37780, OMERI01G37800, OMERI01G37810, OMERI01G37860, OMERI01G37910, OMERI01G37950, OMERI01G38000, OMERI01G38100, OMERI01G38120, OMERI01G38130, OMERI01G38210, OMERI01G38220, OMERI01G38250, OMERI01G38260, OMERI01G38290, OMERI01G38300, OMERI01G38310, OMERI01G38380, OMERI01G38400, OMERI01G38410, OMERI01G38420, OMERI01G38440,
OMERI01G38480, OMERI01G38530, OMERI01G38550, OMERI01G38590, OMERI01G38630, OMERI01G38670, OMERI01G38790, OMERI01G38820, OMERI01G38860, OMERI01G38880, OMERI01G38910, OMERI01G39110, OMERI01G39130, OMERI01G39170, OMERI01G39180, OMERI01G39230, OMERI01G39270, OMERI01G39280, OMERI01G39320, OMERI01G39330, OMERI01G39340, OMERI01G39350, OMERI01G39370, OMERI01G39410, OMERI01G39440,
OMERI01G39470, OMERI01G39530, OMERI01G39540, OMERI01G39570, OMERI01G39590, OMERI01G39620, OMERI01G39660, OMERI01G39670, OMERI01G39680, OMERI01G39750, OMERI01G39770, OMERI01G39850, OMERI01G39860, OMERI01G39870, OMERI01G39880, OMERI01G39910, OMERI01G39920, OMERI01G39980, OMERI01G40000, OMERI01G40090, OMERI01G40170, OMERI01G40190, OMERI01G40260, OMERI01G40300, OMERI01G40500,
OMERI01G40520, OMERI01G40580, OMERI01G40600, OMERI01G40610, OMERI01G40670, OMERI01G40710, OMERI01G40730, OMERI01G40790, OMERI01G40800, OMERI01G40810, OMERI01G40840, OMERI01G40850, OMERI01G40870, OMERI01G40920, OMERI01G40930, OMERI01G40950, OMERI01G41010, OMERI01G41030, OMERI01G41110, OMERI01G41120, OMERI01G41130, OMERI01G41150, OMERI01G41220, OMERI01G41230, OMERI01G41240,
OMERI01G41300, OMERI01G41350, OMERI01G41370, OMERI01G41450, OMERI01G41490, OMERI01G41500, OMERI01G41510, OMERI01G41560, OMERI01G41600, OMERI01G41620, OMERI01G41630, OMERI01G41640, OMERI01G41700, OMERI01G41730, OMERI01G41770, OMERI01G41800, OMERI01G41820, OMERI01G41830, OMERI01G41840, OMERI01G41890, OMERI01G41900, OMERI01G41910, OMERI01G41920, OMERI01G41980, OMERI01G41990,
OMERI01G42000, OMERI01G42020, OMERI01G42040, OMERI01G42050, OMERI01G42070, OMERI01G42140, OMERI01G42220, OMERI01G42290, OMERI01G42300, OMERI01G42320, OMERI01G42330, OMERI01G42370, OMERI01G42390, OMERI01G42400, OMERI01G42420, OMERI01G42430, OMERI01G42440, OMERI02G00010, OMERI02G00030, OMERI02G00040, OMERI02G00060, OMERI02G00100, OMERI02G00120, OMERI02G00170, OMERI02G00190,
OMERI02G00230, OMERI02G00270, OMERI02G00280, OMERI02G00290, OMERI02G00300, OMERI02G00330, OMERI02G00360, OMERI02G00370, OMERI02G00380, OMERI02G00390, OMERI02G00500, OMERI02G00520, OMERI02G00530, OMERI02G00550, OMERI02G00580, OMERI02G00590, OMERI02G00660, OMERI02G00730, OMERI02G00740, OMERI02G00840, OMERI02G00930, OMERI02G01000, OMERI02G01020, OMERI02G01060, OMERI02G01080,
OMERI02G01090, OMERI02G01130, OMERI02G01210, OMERI02G01220, OMERI02G01270, OMERI02G01330, OMERI02G01360, OMERI02G01370, OMERI02G01380, OMERI02G01390, OMERI02G01400, OMERI02G01410, OMERI02G01440, OMERI02G01460, OMERI02G01480, OMERI02G01540, OMERI02G01640, OMERI02G01660, OMERI02G01670, OMERI02G01720, OMERI02G01770, OMERI02G01780, OMERI02G01790, OMERI02G01820, OMERI02G01850,
OMERI02G01860, OMERI02G01900, OMERI02G01950, OMERI02G01960, OMERI02G02010, OMERI02G02020, OMERI02G02030, OMERI02G02040, OMERI02G02120, OMERI02G02150, OMERI02G02210, OMERI02G02280, OMERI02G02320, OMERI02G02350, OMERI02G02380, OMERI02G02430, OMERI02G02440, OMERI02G02450, OMERI02G02460, OMERI02G02510, OMERI02G02530, OMERI02G02550, OMERI02G02560, OMERI02G02570, OMERI02G02630,
OMERI02G02690, OMERI02G02730, OMERI02G02790, OMERI02G02810, OMERI02G02830, OMERI02G02870, OMERI02G02900, OMERI02G02910, OMERI02G02920, OMERI02G02970, OMERI02G02990, OMERI02G03010, OMERI02G03070, OMERI02G03080, OMERI02G03110, OMERI02G03120, OMERI02G03140, OMERI02G03150, OMERI02G03160, OMERI02G03180, OMERI02G03200, OMERI02G03230, OMERI02G03240, OMERI02G03250, OMERI02G03260,
OMERI02G03280, OMERI02G03340, OMERI02G03360, OMERI02G03370, OMERI02G03390, OMERI02G03410, OMERI02G03430, OMERI02G03450, OMERI02G03470, OMERI02G03480, OMERI02G03500, OMERI02G03510, OMERI02G03520, OMERI02G03550, OMERI02G03560, OMERI02G03590, OMERI02G03600, OMERI02G03610, OMERI02G03670, OMERI02G03690, OMERI02G03700, OMERI02G03740, OMERI02G03750, OMERI02G03760, OMERI02G03810,
OMERI02G03830, OMERI02G03920, OMERI02G04000, OMERI02G04020, OMERI02G04050, OMERI02G04070, OMERI02G04090, OMERI02G04140, OMERI02G04150, OMERI02G04160, OMERI02G04230, OMERI02G04260, OMERI02G04280, OMERI02G04290, OMERI02G04300, OMERI02G04310, OMERI02G04340, OMERI02G04380, OMERI02G04400, OMERI02G04490, OMERI02G04550, OMERI02G04590, OMERI02G04620, OMERI02G04660, OMERI02G04680,
OMERI02G04690, OMERI02G04700, OMERI02G04760, OMERI02G04810, OMERI02G04860, OMERI02G04870, OMERI02G04910, OMERI02G05100, OMERI02G05120, OMERI02G05180, OMERI02G05190, OMERI02G05220, OMERI02G05250, OMERI02G05260, OMERI02G05310, OMERI02G05330, OMERI02G05340, OMERI02G05370, OMERI02G05380, OMERI02G05440, OMERI02G05460, OMERI02G05610, OMERI02G05630, OMERI02G05740, OMERI02G05750,
OMERI02G05760, OMERI02G05800, OMERI02G05810, OMERI02G05850, OMERI02G05880, OMERI02G05890, OMERI02G05910, OMERI02G05980, OMERI02G06030, OMERI02G06080, OMERI02G06090, OMERI02G06110, OMERI02G06120, OMERI02G06160, OMERI02G06180, OMERI02G06270, OMERI02G06280, OMERI02G06350, OMERI02G06400, OMERI02G06510, OMERI02G06540, OMERI02G06580, OMERI02G06620, OMERI02G06630, OMERI02G06660,
OMERI02G06680, OMERI02G06720, OMERI02G06730, OMERI02G06750, OMERI02G06820, OMERI02G06830, OMERI02G06840, OMERI02G06850, OMERI02G06930, OMERI02G06940, OMERI02G06950, OMERI02G06970, OMERI02G07000, OMERI02G07020, OMERI02G07080, OMERI02G07110, OMERI02G07130, OMERI02G07170, OMERI02G07180, OMERI02G07190, OMERI02G07220, OMERI02G07300, OMERI02G07420, OMERI02G07440, OMERI02G07450,
OMERI02G07500, OMERI02G07530, OMERI02G07570, OMERI02G07600, OMERI02G07660, OMERI02G07690, OMERI02G07700, OMERI02G07720, OMERI02G07730, OMERI02G07740, OMERI02G07760, OMERI02G07810, OMERI02G07840, OMERI02G07850, OMERI02G07870, OMERI02G08030, OMERI02G08040, OMERI02G08070, OMERI02G08090, OMERI02G08100, OMERI02G08110, OMERI02G08140, OMERI02G08170, OMERI02G08190, OMERI02G08270,
OMERI02G08320, OMERI02G08360, OMERI02G08390, OMERI02G08460, OMERI02G08520, OMERI02G08550, OMERI02G08570, OMERI02G08590, OMERI02G08600, OMERI02G08640, OMERI02G08750, OMERI02G08770, OMERI02G08780, OMERI02G08810, OMERI02G08840, OMERI02G08850, OMERI02G08930, OMERI02G08940, OMERI02G08950, OMERI02G09000, OMERI02G09010, OMERI02G09120, OMERI02G09130, OMERI02G09150, OMERI02G09190,
OMERI02G09220, OMERI02G09230, OMERI02G09240, OMERI02G09260, OMERI02G09280, OMERI02G09290, OMERI02G09300, OMERI02G09340, OMERI02G09370, OMERI02G09390, OMERI02G09420, OMERI02G09490, OMERI02G09500, OMERI02G09590, OMERI02G09690, OMERI02G09780, OMERI02G09790, OMERI02G09810, OMERI02G09840, OMERI02G09930, OMERI02G09950, OMERI02G10000, OMERI02G10030, OMERI02G10060, OMERI02G10100,
OMERI02G10110, OMERI02G10150, OMERI02G10180, OMERI02G10260, OMERI02G10270, OMERI02G10300, OMERI02G10380, OMERI02G10390, OMERI02G10470, OMERI02G10490, OMERI02G10500, OMERI02G10550, OMERI02G10560, OMERI02G10570, OMERI02G10580, OMERI02G10600, OMERI02G10630, OMERI02G10640, OMERI02G10660, OMERI02G10670, OMERI02G10750, OMERI02G10760, OMERI02G10810, OMERI02G10880, OMERI02G10890,
OMERI02G10900, OMERI02G10920, OMERI02G10940, OMERI02G10960, OMERI02G11030, OMERI02G11060, OMERI02G11080, OMERI02G11090, OMERI02G11110, OMERI02G11120, OMERI02G11150, OMERI02G11200, OMERI02G11250, OMERI02G11290, OMERI02G11310, OMERI02G11350, OMERI02G11370, OMERI02G11380, OMERI02G11390, OMERI02G11400, OMERI02G11420, OMERI02G11430, OMERI02G11460, OMERI02G11470, OMERI02G11490,
OMERI02G11500, OMERI02G11530, OMERI02G11570, OMERI02G11580, OMERI02G11590, OMERI02G11600, OMERI02G11670, OMERI02G11690, OMERI02G11700, OMERI02G11710, OMERI02G11720, OMERI02G11730, OMERI02G11770, OMERI02G11800, OMERI02G11830, OMERI02G11850, OMERI02G11860, OMERI02G11880, OMERI02G11910, OMERI02G12070, OMERI02G12080, OMERI02G12160, OMERI02G12210, OMERI02G12230, OMERI02G12310,
OMERI02G12390, OMERI02G12440, OMERI02G12470, OMERI02G12500, OMERI02G12530, OMERI02G12540, OMERI02G12560, OMERI02G12590, OMERI02G12620, OMERI02G12640, OMERI02G12680, OMERI02G12720, OMERI02G12750, OMERI02G12760, OMERI02G12790, OMERI02G12940, OMERI02G12960, OMERI02G12970, OMERI02G12990, OMERI02G13050, OMERI02G13080, OMERI02G13110, OMERI02G13130, OMERI02G13160, OMERI02G13170,
OMERI02G13210, OMERI02G13280, OMERI02G13290, OMERI02G13390, OMERI02G13430, OMERI02G13440, OMERI02G13460, OMERI02G13500, OMERI02G13530, OMERI02G13600, OMERI02G13640, OMERI02G13650, OMERI02G13660, OMERI02G13700, OMERI02G13710, OMERI02G13720, OMERI02G13730, OMERI02G13740, OMERI02G13760, OMERI02G13770, OMERI02G13830, OMERI02G13840, OMERI02G13860, OMERI02G13890, OMERI02G13900,
OMERI02G13940, OMERI02G13970, OMERI02G14040, OMERI02G14050, OMERI02G14080, OMERI02G14100, OMERI02G14160, OMERI02G14170, OMERI02G14180, OMERI02G14200, OMERI02G14270, OMERI02G14320, OMERI02G14340, OMERI02G14420, OMERI02G14430, OMERI02G14440, OMERI02G14500, OMERI02G14540, OMERI02G14550, OMERI02G14560, OMERI02G14580, OMERI02G14620, OMERI02G14670, OMERI02G14680, OMERI02G14730,
OMERI02G14770, OMERI02G14780, OMERI02G14800, OMERI02G14840, OMERI02G14930, OMERI02G14940, OMERI02G14990, OMERI02G15030, OMERI02G15040, OMERI02G15080, OMERI02G15120, OMERI02G15130, OMERI02G15140, OMERI02G15160, OMERI02G15210, OMERI02G15220, OMERI02G15270, OMERI02G15280, OMERI02G15290, OMERI02G15300, OMERI02G15360, OMERI02G15370, OMERI02G15500, OMERI02G15510, OMERI02G15530,
OMERI02G15700, OMERI02G15820, OMERI02G15830, OMERI02G15860, OMERI02G15930, OMERI02G15940, OMERI02G15950, OMERI02G15960, OMERI02G15970, OMERI02G15980, OMERI02G16010, OMERI02G16030, OMERI02G16050, OMERI02G16070, OMERI02G16080, OMERI02G16130, OMERI02G16150, OMERI02G16170, OMERI02G16180, OMERI02G16200, OMERI02G16210, OMERI02G16270, OMERI02G16350, OMERI02G16360, OMERI02G16370
